293424.21 (emmamglass/bacterialvaginosis_interactions): Starch and sucrose metabolism
Organism: uncultured Gardnerella sp.
10 reactions and 9 genes.
The model file names no subsystems; reactions are grouped by the subsystem or pathway that their identifiers have in BiGG, VMH, KEGG or MetaCyc, so a group may be only a fragment of its pathway.
The model names genes by KEGG entries, such as noa:BKM31_32915. These are probably homologs, not this organism's own genes.

- D-Glucoside + H2O <=> D-Glucose + ROH in the cytosol. D-Glucoside glucohydrolase (EC 3.2.1.21), encoded by noa:BKM31_32915.
- CELB + H2O <=> 2 beta-D-Glucose in the cytosol. Cellobiose Glucohydrolase (EC 3.2.1.21), encoded by noa:BKM31_32915.
- Sucrose + Phosphate <=> D-Fructose + Glucose-1-phosphate in the cytosol. Sucrose:Phosphate Alpha-D-Glucosyltransferase (EC 2.4.1.7), encoded by lor:AYI71_01120.
- Amylose + Glucose-1-phosphate <=> Starch + Phosphate in the cytosol. 1,4-alpha-D-Glucan:orthophosphate alpha-D-glucosyltransferase (EC 2.4.1.1), encoded by theu:HPC62_18380.
- beta-D-Glucose 1-phosphate <=> beta-D-Glucose 6-phosphate in the cytosol. beta-D-Glucose 1-phosphate 1,6-phosphomutase (EC 5.4.2.6), encoded by lre:Lreu_0055 or lrr:N134_00655.
- H2O + Sucrose <=> ALPHA-D-GLUCOSE + FRUCTOSE in the cytosol. R06088 (EC 3.2.1.20, 3.2.1.26, 3.2.1.48), encoded by ane:AN27039_2097.
- Maltose + H2O <=> 2 ALPHA-D-GLUCOSE in the cytosol. maltose glucohydrolase (EC 3.2.1.20), encoded by ane:AN27039_2097.
- beta-D-Glucose 1-phosphate + ALPHA-D-GLUCOSE => Phosphate + Maltose in the cytosol. Maltose:phosphate 1-beta-D-glucosyltransferase (EC 2.4.1.8), encoded by lor:AYI71_05145.
- FRUCTOSE + ATP <=> ADP + H+ + 6-O-phosphonato-beta-D-fructofuranose in the cytosol. Hexokinase (EC 2.7.1.1, 2.7.1.4), encoded by lfr:LC40_1068.
- Sucrose + Protein N-pros-phosphohistidine <=> 6-Phosphosucrose + Protein histidine in the cytosol. R06212 (EC 2.7.1.69), encoded by bcir:C2I06_06450.